Organism: Tarenaya hassleriana
Source: MapMan bin assignment (PLAZA 5.0)

Genes assigned to this bin (2):
- THA.LOC104824160
- THA.LOC104805047

MapMan bin: Vesicle trafficking > endocytic trafficking > ubiquitylated cargo adaptation > cargo deubiquitination > deubiquitinase recruiting protein (BRO1)
Identifier: 22.4.3.2.2
Parent bin: Vesicle trafficking > endocytic trafficking > ubiquitylated cargo adaptation > cargo deubiquitination
